Pathway: Nitrogen metabolism - Neisseria animalis
KEGG pathway naq00910
Organism: Neisseria animalis (Prokaryotes > Bacteria > Betaproteobacteria > Neisseria)
Projected from a reference pathway through KEGG orthologs, so not all of it need apply to this organism.
Class: Metabolism > Energy metabolism

[Denitrification, nitrate => nitrogen (module M00529, partly present)]
(1) Nitrate <=> Nitrite. Reaction R00798. No gene is listed for this step.
(2) Nitrite => Nitric oxide. Nitric oxide + H2O + Ferricytochrome c <=> Nitrite + Ferrocytochrome c + H+ (R00783, EC 1.7.2.1). Catalysed by nitrite reductase (NO-forming): nirK (D0T90_01880). Alternatively: Nitric oxide + H2O + Oxidized azurin <=> Nitrite + Reduced azurin + H+ (R00785, EC 1.7.2.1). Catalysed by nitrite reductase (NO-forming): nirK.
(3) Nitric oxide => Nitrous oxide. 2 Nitric oxide + 2 Ferrocytochrome c + 2 H+ <=> Nitrous oxide + 2 Ferricytochrome c + H2O (R00294, EC 1.7.2.5). Catalysed by nitric oxide reductase subunit B: D0T90_01885.
(4) Nitrous oxide => Nitrogen. Nitrogen + 2 Ferricytochrome c + H2O <=> Nitrous oxide + 2 Ferrocytochrome c + 2 H+ (R02804, EC 1.7.2.4). Catalysed by nitrous-oxide reductase: nosZ (D0T90_01750).

[Further reactions]
Ammonia => L-Glutamine. ATP + L-Glutamate + Ammonia <=> ADP + Orthophosphate + L-Glutamine (R00253, EC 6.3.1.2). Catalysed by glutamine synthetase: glnA (D0T90_03370).
L-Glutamate <=> Ammonia. L-Glutamate + NAD+ + H2O <=> 2-Oxoglutarate + Ammonia + NADH + H+ (R00243, EC 1.4.1.2). Catalysed by glutamate dehydrogenase: D0T90_10490.
L-Glutamate <=> Ammonia. L-Glutamate + NADP+ + H2O <=> 2-Oxoglutarate + Ammonia + NADPH + H+ (R00248, EC 1.4.1.4). Catalysed by glutamate dehydrogenase (NADP+): D0T90_01410.
CO2 => HCO3-. HCO3- + H+ <=> CO2 + H2O (R10092, EC 4.2.1.1). Catalysed by carbonic anhydrase: D0T90_05390.
2-Nitropropane => Nitrite. Ethylnitronate + Oxygen + Reduced FMN <=> Acetaldehyde + Nitrite + FMN + H2O (R00025, EC 1.13.12.16). Catalysed by nitronate monooxygenase: D0T90_00645.
